Organism: Prasinoderma coloniale
Source: MapMan bin assignment (PLAZA 5.0)

Heat (1):
PRCOL_00006498

Cold (2):
PRCOL_00000150, PRCOL_00006007

MapMan bin: External stimuli response > temperature
Identifier: 26.4
Parent bin: External stimuli response
Child terms with annotated genes: External stimuli response > temperature > heat response (1); External stimuli response > temperature > cold response (2)
